Organism: Secale cereale
Source: MapMan bin assignment (PLAZA 5.0)

Genes assigned to this bin (1):
- GWHGASIY039201

MapMan bin: Vesicle trafficking > exocytic trafficking > Exocyst complex > component SEC8
Identifier: 22.5.1.5
Parent bin: Vesicle trafficking > exocytic trafficking > Exocyst complex
